TRNA-queuosine biosynthesis in Bifidobacterium ruminantium

Class: tRNA modification. Proteins placed by automatic annotation (unreviewed entries).

Member: tRNA-guanosine(34) preQ1 transglycosylase (EC 2.4.2.29). Genes: tgt (BRUM_1769, A0A087CQ54)
  7-aminomethyl-7-carbaguanine + guanosine(34) in tRNA = 7-aminomethyl-7-carbaguanosine(34) in tRNA + guanine [RHEA:24104]
